Organism: Arabidopsis thaliana

Receptors in cell-cell communication lists:
1. RLP21 (Receptor like protein 21): listed by PlantPhoneDB; from STRING

Ligand: RALFL30
Protein name: Protein RALF-like 30